Oxidoreductases: acting on NADH or NADPH (EC 1.6) in the metabolic network rhea_CHICK of Gallus gallus (Chicken)

- cytochrome-b5 reductase: 2 Fe(II)-[cytochrome b5] + NAD(+) <=> 2 Fe(III)-[cytochrome b5] + NADH [generic compartment 1]. Genes: CYB5R2. EC 1.6.2.2
